Protein modification > lipidation > Cys-linked prenylation > type-I protein prenyltransferase heterodimer
Durio zibethinus, MapMan bin assignment (PLAZA 5.0)

Identifier: 18.3.2.1
Parent bin: Protein modification > lipidation > Cys-linked prenylation
Child terms with annotated genes: Protein modification > lipidation > Cys-linked prenylation > type-I protein prenyltransferase heterodimer > subunit alpha (2); Protein modification > lipidation > Cys-linked prenylation > type-I protein prenyltransferase heterodimer > subunit beta (3)

Protein modification > lipidation > Cys-linked prenylation > type-I protein prenyltransferase heterodimer > subunit alpha (2):
- Duzib151G0649
- Duzib212G0505

Protein modification > lipidation > Cys-linked prenylation > type-I protein prenyltransferase heterodimer > subunit beta (3):
Duzib264G0847 Duzib147G1079 Duzib106G0269
